Organism: Bacillus coahuilensis p1.1.43. Proteins placed by automatic annotation (unreviewed entries).

Sub-pathway: L-alanine and anthranilate from L-kynurenine
Step 1 of 1: kynureninase (EC 3.7.1.3). Genes: kynU (Q75_03090, A0A147KBE5)
  3-hydroxy-L-kynurenine + H2O = 3-hydroxyanthranilate + L-alanine + H(+) [RHEA:25143]
  L-kynurenine + H2O = anthranilate + L-alanine + H(+) [RHEA:16813]

Pathway: L-kynurenine degradation (amino-acid degradation) in Bacillus coahuilensis p1.1.43.
